One subsystem of EMBL GEMs Lactobacillus collinoides DSM 20515 JCM 1123, a genome-scale metabolic model of Lactobacillus collinoides DSM 20515 JCM 1123: 17 reactions and 15 genes.
The model file names no subsystems; reactions are grouped by the subsystem or pathway that their identifiers have in BiGG, VMH, KEGG or MetaCyc, so a group may be only a fragment of its pathway.

- N2-Acetyl-L-ornithine + H2O -> Acetate + L Ornithine in the cytosol. Acetylornithine deacetylase (EC 3.5.1.14, 3.5.1.16), encoded by WP_056996093.1.
- H2O + N6 Acetyl LL 2 6 diaminopimelate <-> LL-2,6-Diaminoheptanedioate + Acetate in the cytosol. N6 acetyl LL 2 6 diaminoheptanedioate amidohydrolase, encoded by WP_056996627.1.
- Carbamoyl phosphate + L Ornithine <-> L-Citrulline + H+ + Phosphate in the cytosol. Ornithine carbamoyltransferase (EC 2.1.3.3), no gene assigned.
- N2-Acetyl-L-ornithine + L-Glutamate <-> N-Acetyl-L-glutamate + L Ornithine in the cytosol. Ornithine transacetylase (EC 2.3.1.35), encoded by WP_056996516.1.
- Acetyl-CoA + H2O + 2,3,4,5-Tetrahydrodipicolinate -> CoA + N Acetyl L 2 amino 6 oxopimelate in the cytosol. Tetrahydrodipicolinate acetyltransferase (EC 2.3.1.-, 2.3.1.89), encoded by WP_054759295.1.
- L-Glutamate + N Acetyl L 2 amino 6 oxopimelate -> 2-Oxoglutarate + N6 Acetyl LL 2 6 diaminopimelate in the cytosol. Acetyl L L diaminopimelate aminotransferase, encoded by WP_082620309.1.
- L-Glutamine + 5-[(5-phospho-1-deoxyribulos-1-ylamino)methylideneamino]-1-(5-phosphoribosyl)imidazole-4-carboxamide -> 5-Amino-1-(5-Phospho-D-ribosyl)imidazole-4-carboxamide + D-erythro-1-(Imidazol-4-yl)glycerol 3-phosphate + L-Glutamate + 2 H+ in the cytosol. Imidazole glycerol 3 phosphate synthase (EC 2.4.2.-, 4.1.3.-, 4.3.2.), encoded by WP_054761611.1.
- D-erythro-1-(Imidazol-4-yl)glycerol 3-phosphate + H+ -> H2O + 3-(Imidazol-4-yl)-2-oxopropyl phosphate in the cytosol. Imidazoleglycerol phosphate dehydratase (EC 4.2.1.19), encoded by WP_056987243.1.
- L-Glutamate + 3-(Imidazol-4-yl)-2-oxopropyl phosphate -> 2-Oxoglutarate + H+ + L-Histidinol phosphate in the cytosol. Histidinol phosphate transaminase (EC 2.6.1.9), encoded by WP_054761609.1 or WP_056997017.1.
- H+ + H2O + 1-(5-Phosphoribosyl)-AMP -> 1-(5-Phosphoribosyl)-5-[(5-phosphoribosylamino)methylideneamino]imidazole-4-carboxamide in the cytosol. Phosphoribosyl AMP cyclohydrolase (EC 3.5.4.19), encoded by WP_054761612.1.
- O-Succinyl-L-homoserine + Methanethiol -> H+ + L-Methionine + Succinate in the cytosol. O succinylhomoserine lyase  methanethiol (EC 4.2.99.9), encoded by WP_056995990.1.
- Hydrogen peroxide + L-Methionine -> H2O + L methionine R oxide in the cytosol. L methionine R oxide  H2O2, encoded by WP_054758639.1.
- Reduced thioredoxin + L methionine R oxide -> H2O + L-Methionine + Oxidized thioredoxin in the cytosol. L methionine R oxide reductase  trdrd, encoded by WP_054758639.1.
- Hydrogen peroxide + L-Methionine -> H2O + L Methionine S oxide in the cytosol. L methionine S oxide reductase  H2O2, encoded by WP_056996177.1.
- Reduced thioredoxin + L Methionine S oxide -> H2O + L-Methionine + Oxidized thioredoxin in the cytosol. L methionine S oxide reductase  trdrd (EC 1.8.4.13, 1.8.4.14), encoded by WP_056996177.1.
- L-Cysteine + H2O -> H+ + Hydrogen sulfide + Ammonium + Pyruvate in the cytosol. Tryptophanase  L cysteine (EC 4.4.1.1, 4.4.1.28, 4.4.1.8), encoded by WP_054760956.1.
- L-Aspartate + 2-keto-4-methylthiobutyrate -> L-Methionine + Oxaloacetate in the cytosol. 2 keto 4 methylthiobutyrate transamination, encoded by WP_056996884.1.

Subsystem: Amino acids and related molecules